# Cellular respiration > oxidative phosphorylation > cytochrome c reductase complex > component QCR6

Organism: Asparagus officinalis
Source: MapMan bin assignment (PLAZA 5.0)

Genes assigned to this bin (2):
- evm.TU.AsparagusV1_04.849.V1.1
- evm.TU.AsparagusV1_08.2631.V1.1

Identifier: 2.4.3.5
Parent bin: Cellular respiration > oxidative phosphorylation > cytochrome c reductase complex
